Peaxi162Scf00452g00412 targets (part 2 of 2)
Petunia axillaris, PlantRegMap

Method: promoter scan with the factor's binding motif, no further support

Genes with the motif in their promoter, continued:
Peaxi162Scf00620g00099, Peaxi162Scf00015g00024, Peaxi162Scf00268g01125, Peaxi162Scf00725g00022, Peaxi162Scf00067g01920, Peaxi162Scf00717g00217, Peaxi162Scf00046g00154, Peaxi162Scf00164g01517, Peaxi162Scf00007g01730, Peaxi162Scf00803g00423, Peaxi162Scf00595g00415, Peaxi162Scf00716g00429, Peaxi162Scf00139g00098, Peaxi162Scf00000g43014, Peaxi162Scf00664g00015, Peaxi162Scf01024g00325, Peaxi162Scf00238g01417, Peaxi162Scf00212g00516, Peaxi162Scf00328g00103, Peaxi162Scf00420g00341, Peaxi162Scf00718g00115, Peaxi162Scf00167g01119, Peaxi162Scf00205g01431, Peaxi162Scf00267g01221, Peaxi162Scf00853g00003,
Peaxi162Scf00310g00044, Peaxi162Scf00260g00418, Peaxi162Scf00376g00130, Peaxi162Scf00134g00913, Peaxi162Scf00074g01321, Peaxi162Scf00040g00187, Peaxi162Scf00673g00021, Peaxi162Scf00377g00210, Peaxi162Scf00841g00041, Peaxi162Scf00198g00414, Peaxi162Scf00057g00011, Peaxi162Scf48856t00001, Peaxi162Scf00095g00411, Peaxi162Scf01026g00243, Peaxi162Scf00876g00441, Peaxi162Scf00336g00087, Peaxi162Scf00171g00525, Peaxi162Scf00074g00542, Peaxi162Scf00673g00025, Peaxi162Scf00095g00921, Peaxi162Scf00060g02217, Peaxi162Scf00030g00023, Peaxi162Scf00179g00544, Peaxi162Scf00044g01218, Peaxi162Scf00699g00323,
Peaxi162Scf00169g00064, Peaxi162Scf00380g00713, Peaxi162Scf00421g00418, Peaxi162Scf00207g00946, Peaxi162Scf00147g00710, Peaxi162Scf00916g00123, Peaxi162Scf00200g01314, Peaxi162Scf00597g00824, Peaxi162Scf00008g00075, Peaxi162Scf00615g00523, Peaxi162Scf00161g00914, Peaxi162Scf00717g00318, Peaxi162Scf00021g02112, Peaxi162Scf00165g01216, Peaxi162Scf00408g00510, Peaxi162Scf00036g01624, Peaxi162Scf00179g00314, Peaxi162Scf00043g00255, Peaxi162Scf00082g01311, Peaxi162Scf00108g00412, Peaxi162Scf01051g00136, Peaxi162Scf00062g02315, Peaxi162Scf01015g00013, Peaxi162Scf00016g00202, Peaxi162Scf02113g00016,
Peaxi162Scf00202g00012, Peaxi162Scf00941g00014, Peaxi162Scf00240g01429, Peaxi162Scf00327g00039, Peaxi162Scf00818g00017, Peaxi162Scf01056g00113, Peaxi162Scf00154g00930, Peaxi162Scf00700g00051, Peaxi162Scf09064g00003, Peaxi162Scf00089g00912, Peaxi162Scf00117g01015, Peaxi162Scf00362g00249, Peaxi162Scf00016g01636, Peaxi162Scf00615g00312, Peaxi162Scf00138g00207, Peaxi162Scf01054g00026, Peaxi162Scf00207g01546, Peaxi162Scf00718g00011, Peaxi162Scf00373g00139, Peaxi162Scf00310g00043, Peaxi162Scf00314g00086, Peaxi162Scf00031g00715, Peaxi162Scf01419g00004, Peaxi162Scf00114g00812, Peaxi162Scf00543g00214,
Peaxi162Scf00076g01039, Peaxi162Scf00276g00122, Peaxi162Scf00047g00519, Peaxi162Scf00034g00049, Peaxi162Scf00222g00329, Peaxi162Scf00011t00022, Peaxi162Scf00169g00094, Peaxi162Scf00553g00538, Peaxi162Scf00530g00817, Peaxi162Scf00350g00217, Peaxi162Scf00004g00138, Peaxi162Scf00164g01413, Peaxi162Scf00074g00630, Peaxi162Scf01024g00007, Peaxi162Scf00756g00005, Peaxi162Scf00444g00130, Peaxi162Scf00788g00033, Peaxi162Scf00020g02236, Peaxi162Scf00360g00097, Peaxi162Scf00074g00073, Peaxi162Scf00218g00813, Peaxi162Scf00011g00819, Peaxi162Scf00808g00111, Peaxi162Scf00942g00111, Peaxi162Scf00037g01418,
Peaxi162Scf00004g04012, Peaxi162Scf00890g00115, Peaxi162Scf00150g00001, Peaxi162Scf00194g01039, Peaxi162Scf00029t00162, Peaxi162Scf00069g01513, Peaxi162Scf00021g00529, Peaxi162Scf00029g00173, Peaxi162Scf00251g00108, Peaxi162Scf01340g00019, Peaxi162Scf00266g00035, Peaxi162Scf00423g00410, Peaxi162Scf00127g00202, Peaxi162Scf00952g00110, Peaxi162Scf00521g00053, Peaxi162Scf00901g00045, Peaxi162Scf00300g00517, Peaxi162Scf00941g00312, Peaxi162Scf01198g00213, Peaxi162Scf00376g00032, Peaxi162Scf00365g00112, Peaxi162Scf00405g00117, Peaxi162Scf00189g00920, Peaxi162Scf00842g00319, Peaxi162Scf00466g00002,
Peaxi162Scf00427g00719, Peaxi162Scf00563g00415, Peaxi162Scf00102g00085, Peaxi162Scf00479g00435, Peaxi162Scf00954g00225, Peaxi162Scf00078g00745, Peaxi162Scf00978g00116, Peaxi162Scf00942g00312, Peaxi162Scf00170g01349, Peaxi162Scf00214g00011, Peaxi162Scf00087g00513, Peaxi162Scf00196g00612, Peaxi162Scf00089g01026, Peaxi162Scf00819g00033, Peaxi162Scf00008g02313, Peaxi162Scf00003g00717, Peaxi162Scf01227g00036, Peaxi162Scf00409g00093, Peaxi162Scf01159g00217, Peaxi162Scf00232g00910, Peaxi162Scf01029g00213, Peaxi162Scf00034g00246, Peaxi162Scf00017g00219, Peaxi162Scf00156g00417, Peaxi162Scf00710g00013,
Peaxi162Scf00040g00422, Peaxi162Scf00274g00057, Peaxi162Scf01530g00032, Peaxi162Scf00452g00055, Peaxi162Scf01172g00034, Peaxi162Scf00398g00042, Peaxi162Scf00254g00513, Peaxi162Scf00156g00620, Peaxi162Scf00594g00524, Peaxi162Scf01269g00014, Peaxi162Scf00013g03019, Peaxi162Scf00560g00730, Peaxi162Scf00182g00112, Peaxi162Scf00253g01319, Peaxi162Scf00878g00011, Peaxi162Scf00901g00417, Peaxi162Scf00191g10112, Peaxi162Scf00310g00515, Peaxi162Scf00382g00034, Peaxi162Scf00347g00627, Peaxi162Scf00012g00179, Peaxi162Scf00087g00021, Peaxi162Scf00939g00023, Peaxi162Scf01208g00135, Peaxi162Scf00682g00114,
Peaxi162Scf00982g00214, Peaxi162Scf00304g01018, Peaxi162Scf00004g04520, Peaxi162Scf00553g00619, Peaxi162Scf00102g00521, Peaxi162Scf00620g00228, Peaxi162Scf00745g00715, Peaxi162Scf00116g00118, Peaxi162Scf00192g00217, Peaxi162Scf01662g00005, Peaxi162Scf00280g00088, Peaxi162Scf00096g00004, Peaxi162Scf00235g00418, Peaxi162Scf00386g00812, Peaxi162Scf00045g01524, Peaxi162Scf00184g00144, Peaxi162Scf00237g02221, Peaxi162Scf00090g00126, Peaxi162Scf00357g00017, Peaxi162Scf00006g00402, Peaxi162Scf00921g00121, Peaxi162Scf00793g00038, Peaxi162Scf00069g00161, Peaxi162Scf00329g00024, Peaxi162Scf00129g01654,
Peaxi162Scf00232g00022, Peaxi162Scf00882g00012, Peaxi162Scf00485g00210, Peaxi162Scf01026g00258, Peaxi162Scf00338g00002, Peaxi162Scf00000g59005, Peaxi162Scf00203g00126, Peaxi162Scf00005g01613, Peaxi162Scf00328g00523, Peaxi162Scf00008g04610, Peaxi162Scf00015g01031, Peaxi162Scf00047g00423, Peaxi162Scf00700g00040, Peaxi162Scf00025g00153, Peaxi162Scf00003g01630, Peaxi162Scf00176g00164, Peaxi162Scf00774g00116, Peaxi162Scf00386g00922, Peaxi162Scf00688g00427, Peaxi162Scf00007g02310, Peaxi162Scf00803g00032, Peaxi162Scf00079g00248, Peaxi162Scf00104g00166, Peaxi162Scf00220g00211, Peaxi162Scf00002g00074,
Peaxi162Scf01060g00008, Peaxi162Scf00167g00610, Peaxi162Scf00065g00521, Peaxi162Scf01174g00006, Peaxi162Scf00272g00010, Peaxi162Scf00002g00383, Peaxi162Scf00535g00046, Peaxi162Scf00022g00047, Peaxi162Scf00013g00304, Peaxi162Scf00524g00026, Peaxi162Scf00191g00077, Peaxi162Scf00530g00018, Peaxi162Scf00040g00101, Peaxi162Scf00164g00313, Peaxi162Scf00353g00013, Peaxi162Scf00021g00626, Peaxi162Scf02095g00010, Peaxi162Scf00191g00123, Peaxi162Scf00290g00046, Peaxi162Scf00071g00942, Peaxi162Scf00007g00318, Peaxi162Scf00021g00132, Peaxi162Scf00007g02859, Peaxi162Scf00011g00821, Peaxi162Scf00047g00342,
Peaxi162Scf00103g00035, Peaxi162Scf00288g01211, Peaxi162Scf01081g00015, Peaxi162Scf00194g00014, Peaxi162Scf00040g00031, Peaxi162Scf00818g00218, Peaxi162Scf01356g00004, Peaxi162Scf00390g00821, Peaxi162Scf01003g10013, Peaxi162Scf00002g00529, Peaxi162Scf00546g00422, Peaxi162Scf00245g00912, Peaxi162Scf00456t00004, Peaxi162Scf00017g03246, Peaxi162Scf00045g00093, Peaxi162Scf00327g00121, Peaxi162Scf00095g00912, Peaxi162Scf00942g00005, Peaxi162Scf00684g00421, Peaxi162Scf00778g00013, Peaxi162Scf00406g00134, Peaxi162Scf00993g00025, Peaxi162Scf00083g01924, Peaxi162Scf00714g00619, Peaxi162Scf00780g00046,
Peaxi162Scf00287g01620, Peaxi162Scf03596g00005, Peaxi162Scf00040g00420, Peaxi162Scf01038g00146, Peaxi162Scf00052g00119, Peaxi162Scf79264g00001, Peaxi162Scf00442g00711, Peaxi162Scf00002g00514, Peaxi162Scf00436g00044, Peaxi162Scf00011g01628, Peaxi162Scf00764g00113, Peaxi162Scf00286g00530, Peaxi162Scf00069g00214, Peaxi162Scf00305g01116, Peaxi162Scf00001ggene001, Peaxi162Scf00541g00061, Peaxi162Scf00073g00181, Peaxi162Scf00584g00012, Peaxi162Scf01313g00235, Peaxi162Scf00566g00714, Peaxi162Scf00009g00348, Peaxi162Scf00446g00213, Peaxi162Scf00840t00042, Peaxi162Scf00040g00320, Peaxi162Scf00038g02329,
Peaxi162Scf00257g00078, Peaxi162Scf01159g00027, Peaxi162Scf00009g01818, Peaxi162Scf00178g00015, Peaxi162Scf00459g00840, Peaxi162Scf00336g01714, Peaxi162Scf00330g00719, Peaxi162Scf00062g00072, Peaxi162Scf00016g02329, Peaxi162Scf00209g00226, Peaxi162Scf00245g00417, Peaxi162Scf00406g00034, Peaxi162Scf00198g00412, Peaxi162Scf00164g00097, Peaxi162Scf00047g01824, Peaxi162Scf00124g01740, Peaxi162Scf00789g00534, Peaxi162Scf00229g00108, Peaxi162Scf00978g00036, Peaxi162Scf00073g02343, Peaxi162Scf00014g00041, Peaxi162Scf00416g00039, Peaxi162Scf00086g01110, Peaxi162Scf00089g00241, Peaxi162Scf00057g02231,
Peaxi162Scf00068g02114, Peaxi162Scf00078g00032, Peaxi162Scf00136g00622, Peaxi162Scf00390g00329, Peaxi162Scf00017g00118, Peaxi162Scf00166g00645, Peaxi162Scf00074g00929, Peaxi162Scf00207g00045, Peaxi162Scf01372g00011, Peaxi162Scf00907g00027, Peaxi162Scf00059g00715, Peaxi162Scf00038g02243, Peaxi162Scf00271g00832, Peaxi162Scf01311g00123, Peaxi162Scf00017g03040, Peaxi162Scf00129g01332, Peaxi162Scf00073g01310, Peaxi162Scf00160g01117, Peaxi162Scf00276g00312, Peaxi162Scf00100g00091, Peaxi162Scf00385g00039, Peaxi162Scf00815g00228, Peaxi162Scf00442g00115, Peaxi162Scf00315g00820, Peaxi162Scf00570g00059,
Peaxi162Scf00683g00135, Peaxi162Scf00576g00210, Peaxi162Scf00011g01425, Peaxi162Scf00608g00317, Peaxi162Scf00171g00036, Peaxi162Scf00103g00067, Peaxi162Scf00160g00714, Peaxi162Scf00125g01016, Peaxi162Scf00304g00417, Peaxi162Scf00076g01050, Peaxi162Scf00332g00112, Peaxi162Scf00004g01815, Peaxi162Scf00254g00104, Peaxi162Scf00900g00113, Peaxi162Scf00159g00820, Peaxi162Scf00016g03464, Peaxi162Scf00550g00530, Peaxi162Scf00296g00124, Peaxi162Scf00456g00031, Peaxi162Scf00003g03926, Peaxi162Scf00332g00780, Peaxi162Scf00569t00001, Peaxi162Scf01042g00111, Peaxi162Scf00673g00448, Peaxi162Scf00096g01526,
Peaxi162Scf00228g00321, Peaxi162Scf00009g00620, Peaxi162Scf00397g00524, Peaxi162Scf00074g01126, Peaxi162Scf01163g00119, Peaxi162Scf00007g02536, Peaxi162Scf00947g00421, Peaxi162Scf00209g00017, Peaxi162Scf00745g00717, Peaxi162Scf00776g00122, Peaxi162Scf00021g00116, Peaxi162Scf00415g00311, Peaxi162Scf00003g04714, Peaxi162Scf00530g00003, Peaxi162Scf00296g00029, Peaxi162Scf00318g00024, Peaxi162Scf00583g00215, Peaxi162Scf00366g00125, Peaxi162Scf00002g00912, Peaxi162Scf00314g00429, Peaxi162Scf00426g00031, Peaxi162Scf00004g04522, Peaxi162Scf00031g01524, Peaxi162Scf00192g00216, Peaxi162Scf00111g00826,
Peaxi162Scf00016g02736, Peaxi162Scf00128g01010, Peaxi162Scf01229g00411, Peaxi162Scf01514g00005, Peaxi162Scf00120g00311, Peaxi162Scf00980g00014, Peaxi162Scf00286g00911, Peaxi162Scf00114g01016, Peaxi162Scf00684g00327, Peaxi162Scf00323g00822, Peaxi162Scf01324g00211, Peaxi162Scf00670g00341, Peaxi162Scf00033g01322, Peaxi162Scf00198g00217, Peaxi162Scf00172g00071, Peaxi162Scf00258g00220, Peaxi162Scf01067g00114, Peaxi162Scf00297g00213, Peaxi162Scf00133g00171, Peaxi162Scf00002g00046, Peaxi162Scf00001g00231, Peaxi162Scf00119g00623, Peaxi162Scf00683g00158, Peaxi162Scf00948g00113, Peaxi162Scf00532g00051,
Peaxi162Scf00329g00939, Peaxi162Scf00014g00156, Peaxi162Scf00385g00019, Peaxi162Scf00167g01124, Peaxi162Scf00016g00336, Peaxi162Scf00650g00014, Peaxi162Scf00001g00263, Peaxi162Scf00375g00049, Peaxi162Scf00003g04919, Peaxi162Scf00337g00622, Peaxi162Scf01067g00113, Peaxi162Scf00575g00039, Peaxi162Scf00053g00715, Peaxi162Scf00011g00238, Peaxi162Scf00337g00039, Peaxi162Scf00663g00027, Peaxi162Scf00089g01521, Peaxi162Scf00198g01529, Peaxi162Scf01160g00016, Peaxi162Scf00160g01767, Peaxi162Scf00079g01814, Peaxi162Scf00017g02310, Peaxi162Scf00083g01217, Peaxi162Scf00876g10023, Peaxi162Scf00069g01425,
Peaxi162Scf00434g00510, Peaxi162Scf00007g10222, Peaxi162Scf01129g00001, Peaxi162Scf00089g00121, Peaxi162Scf00123g01123, Peaxi162Scf00451g00722, Peaxi162Scf00128g00437, Peaxi162Scf00274g00343, Peaxi162Scf00017g00911, Peaxi162Scf00547g00610, Peaxi162Scf01132g00321, Peaxi162Scf00620g00541, Peaxi162Scf00130g00063, Peaxi162Scf00055g00164, Peaxi162Scf00408g00833, Peaxi162Scf00522g00113, Peaxi162Scf01079g00017, Peaxi162Scf00111g01475, Peaxi162Scf00015g00446, Peaxi162Scf00400g00113, Peaxi162Scf00014g01915, Peaxi162Scf00300g00833, Peaxi162Scf00916g00110, Peaxi162Scf00103g00811, Peaxi162Scf00222g00316,
Peaxi162Scf00714g00617, Peaxi162Scf00586g00077, Peaxi162Scf00237g00101, Peaxi162Scf00691g00115, Peaxi162Scf00386g00224, Peaxi162Scf00448g00049, Peaxi162Scf00016g02334, Peaxi162Scf00406g01117, Peaxi162Scf00000g00022, Peaxi162Scf00460g00045, Peaxi162Scf00153g00815, Peaxi162Scf00003g01818, Peaxi162Scf00839g00235, Peaxi162Scf00976g00029, Peaxi162Scf00203t00041, Peaxi162Scf00461g00009, Peaxi162Scf00032g00064, Peaxi162Scf00549g00028, Peaxi162Scf00088g00077, Peaxi162Scf00652g00036, Peaxi162Scf01434g00014, Peaxi162Scf00310g00082, Peaxi162Scf00086g01321, Peaxi162Scf00485g00061, Peaxi162Scf00015g02513,
Peaxi162Scf00984g00027, Peaxi162Scf00455g00112, Peaxi162Scf00034g00312, Peaxi162Scf00409g00220, Peaxi162Scf01343g00111, Peaxi162Scf00088g00085, Peaxi162Scf00804g00017, Peaxi162Scf00183g00011, Peaxi162Scf00916g00223, Peaxi162Scf00046g00229, Peaxi162Scf00129g01539, Peaxi162Scf00062g00230, Peaxi162Scf00460g00033, Peaxi162Scf00064g00828, Peaxi162Scf00189g00525, Peaxi162Scf00420g00249, Peaxi162Scf01150g00024, Peaxi162Scf00089g01316, Peaxi162Scf00033g02311, Peaxi162Scf00760g00025, Peaxi162Scf00282g00718, Peaxi162Scf00105t00021, Peaxi162Scf00132g00229, Peaxi162Scf00420g00946, Peaxi162Scf00015g00234,
Peaxi162Scf00381g00038, Peaxi162Scf00500g00217, Peaxi162Scf00074g01737, Peaxi162Scf01086g00110, Peaxi162Scf00384g00416, Peaxi162Scf00679g00110, Peaxi162Scf00145g01311, Peaxi162Scf00649g00008, Peaxi162Scf00362g00431, Peaxi162Scf00818g00118, Peaxi162Scf00013g00036, Peaxi162Scf00047g01929, Peaxi162Scf01444g00003, Peaxi162Scf00450g00212, Peaxi162Scf00944g00023, Peaxi162Scf00020g00229, Peaxi162Scf00066g01632, Peaxi162Scf00103g00114, Peaxi162Scf00054g00186, Peaxi162Scf00064g00205, Peaxi162Scf00038g02026, Peaxi162Scf00105g01113, Peaxi162Scf00451g00332, Peaxi162Scf00253g00621, Peaxi162Scf00152g00242,
Peaxi162Scf00947g00116, Peaxi162Scf00386g00511, Peaxi162Scf00207t00081, Peaxi162Scf00188g00624, Peaxi162Scf00003g03522, Peaxi162Scf00485g01217, Peaxi162Scf00274g00834, Peaxi162Scf01113g00005, Peaxi162Scf02135g00021, Peaxi162Scf00231g00915, Peaxi162Scf00159g01650, Peaxi162Scf00442g00627, Peaxi162Scf00340g00061, Peaxi162Scf00542g00313, Peaxi162Scf00231g00322, Peaxi162Scf00141g00214, Peaxi162Scf01123g00018, Peaxi162Scf00468g00215, Peaxi162Scf00643g00536, Peaxi162Scf00907g00120, Peaxi162Scf00683g00341, Peaxi162Scf00282g00137, Peaxi162Scf00156g00062, Peaxi162Scf00338g00522, Peaxi162Scf00354g00026,
Peaxi162Scf00152g01116, Peaxi162Scf00164g01414, Peaxi162Scf00953g00217, Peaxi162Scf00231g01117, Peaxi162Scf00063g02219, Peaxi162Scf00169g00319, Peaxi162Scf00815g00124, Peaxi162Scf00016g00288, Peaxi162Scf01213g00004, Peaxi162Scf00102g01853, Peaxi162Scf00041g00434, Peaxi162Scf00013g00122, Peaxi162Scf00228g00732, Peaxi162Scf00450g00859, Peaxi162Scf00629g00321, Peaxi162Scf00045g02010, Peaxi162Scf00203g00812, Peaxi162Scf00070g10021, Peaxi162Scf00275g00085, Peaxi162Scf00054g02114, Peaxi162Scf00274g00446, Peaxi162Scf00440g00003, Peaxi162Scf00251g01217, Peaxi162Scf00939g00229, Peaxi162Scf00241g00029,
Peaxi162Scf00078g00733, Peaxi162Scf00131g01118, Peaxi162Scf00475g00029, Peaxi162Scf00027g02615, Peaxi162Scf00402g00936, Peaxi162Scf00128g01746, Peaxi162Scf00147g00613, Peaxi162Scf00002g00419, Peaxi162Scf00045g01930, Peaxi162Scf00246g01120, Peaxi162Scf00003g03230, Peaxi162Scf00878g00036, Peaxi162Scf00193g00816, Peaxi162Scf00929g00519, Peaxi162Scf00571g00523, Peaxi162Scf00128g00134, Peaxi162Scf00301g00015, Peaxi162Scf01336g00120, Peaxi162Scf00038g00247, Peaxi162Scf00876g00429, Peaxi162Scf00960g00120, Peaxi162Scf00897g00114, Peaxi162Scf00045g01446, Peaxi162Scf00959g00316, Peaxi162Scf00619g00092,
Peaxi162Scf00102g00833, Peaxi162Scf00015g00040, Peaxi162Scf03393g00018, Peaxi162Scf00033g00919, Peaxi162Scf00102g00086, Peaxi162Scf00954g00314, Peaxi162Scf00456t00002, Peaxi162Scf00152g00131, Peaxi162Scf00318g00316, Peaxi162Scf00760g00129, Peaxi162Scf00033g02834, Peaxi162Scf00858g00215, Peaxi162Scf00050g00314, Peaxi162Scf00129g01640, Peaxi162Scf00048g00184, Peaxi162Scf00320g00120, Peaxi162Scf00107g01914, Peaxi162Scf00282g00133, Peaxi162Scf00416g00417, Peaxi162Scf12724g00016, Peaxi162Scf00400g00314, Peaxi162Scf00074g01023, Peaxi162Scf00984g00117, Peaxi162Scf00009g00027, Peaxi162Scf00217g00112,
Peaxi162Scf00039g00123, Peaxi162Scf00406g01118, Peaxi162Scf00066g01518, Peaxi162Scf00474g00732, Peaxi162Scf00016g02533, Peaxi162Scf00698g00018, Peaxi162Scf00083g00623, Peaxi162Scf00985g00422, Peaxi162Scf00035g03126, Peaxi162Scf00048g00136, Peaxi162Scf00992g00312, Peaxi162Scf00128g00538, Peaxi162Scf00167g00017, Peaxi162Scf00516g00330, Peaxi162Scf00007g01728, Peaxi162Scf00825g00024, Peaxi162Scf00100g00023, Peaxi162Scf00016g00234, Peaxi162Scf00232g00104, Peaxi162Scf00684g00033, Peaxi162Scf00450g00417, Peaxi162Scf00330g01217, Peaxi162Scf01216g00039, Peaxi162Scf03709g00004, Peaxi162Scf00057g00112,
Peaxi162Scf00045g00625, Peaxi162Scf00440g00026, Peaxi162Scf00178g00132, Peaxi162Scf00136g00059, Peaxi162Scf00025g00263, Peaxi162Scf00389g00422, Peaxi162Scf00123g01015, Peaxi162Scf00620g00418, Peaxi162Scf00149g00312, Peaxi162Scf00853g00016, Peaxi162Scf00017g00815, Peaxi162Scf00549g10014, Peaxi162Scf00011g00739, Peaxi162Scf00268g01219, Peaxi162Scf00024g01922, Peaxi162Scf00658g00029, Peaxi162Scf00565g00047, Peaxi162Scf00149g00225, Peaxi162Scf00314g00720, Peaxi162Scf00531g00015, Peaxi162Scf00158g00413, Peaxi162Scf00166g00626, Peaxi162Scf00684g00573, Peaxi162Scf00433g00028, Peaxi162Scf00589g00047,
Peaxi162Scf00020g00025, Peaxi162Scf00372g00054, Peaxi162Scf00045g01939, Peaxi162Scf00045g01531, Peaxi162Scf00404g00115, Peaxi162Scf01216g00030, Peaxi162Scf00428g00615, Peaxi162Scf00047g01542, Peaxi162Scf00128g00020, Peaxi162Scf00949g00112, Peaxi162Scf00125g00089, Peaxi162Scf00222g00059, Peaxi162Scf00076g00027, Peaxi162Scf00011g00820, Peaxi162Scf00725g00023, Peaxi162Scf00024g00053, Peaxi162Scf00405g00171, Peaxi162Scf00418g00114, Peaxi162Scf00434g00017, Peaxi162Scf00211g00234, Peaxi162Scf00239g00098, Peaxi162Scf00031g00185, Peaxi162Scf00049g00231, Peaxi162Scf00039g00141, Peaxi162Scf00442g00524,
Peaxi162Scf01725g00006, Peaxi162Scf00368g00115, Peaxi162Scf00529g00011, Peaxi162Scf00224g00101, Peaxi162Scf00050g00313, Peaxi162Scf00616g00316, Peaxi162Scf00386g00311, Peaxi162Scf00403g00616, Peaxi162Scf00203g00310, Peaxi162Scf00910g00017, Peaxi162Scf00186g00024, Peaxi162Scf00209g00325, Peaxi162Scf00390g00225, Peaxi162Scf82632g00002, Peaxi162Scf00030g00192, Peaxi162Scf00522g00009, Peaxi162Scf00173g00083, Peaxi162Scf00307g00095, Peaxi162Scf00073g01719, Peaxi162Scf00169g00073, Peaxi162Scf00192g00022, Peaxi162Scf01162g00011, Peaxi162Scf00618g00019, Peaxi162Scf01366g00017, Peaxi162Scf00915g00253,
Peaxi162Scf00623g00041, Peaxi162Scf00376g00064, Peaxi162Scf00314g00625, Peaxi162Scf00045g00455, Peaxi162Scf00121g00018, Peaxi162Scf00395g00715, Peaxi162Scf00068g00247, Peaxi162Scf01092g00113, Peaxi162Scf00620g00920, Peaxi162Scf00983g00005, Peaxi162Scf00979g00022, Peaxi162Scf00752g00054, Peaxi162Scf00105g01417, Peaxi162Scf00695g00009, Peaxi162Scf00081g01515, Peaxi162Scf00470g00026, Peaxi162Scf00517g00062, Peaxi162Scf45358g00002, Peaxi162Scf00357g00621, Peaxi162Scf00760g00314, Peaxi162Scf00043g00284, Peaxi162Scf00610g00346, Peaxi162Scf03294g00015, Peaxi162Scf00036g00710, Peaxi162Scf00767g00418,
Peaxi162Scf00025g00006, Peaxi162Scf00530g00063, Peaxi162Scf00408g00710, Peaxi162Scf00102g01337, Peaxi162Scf00013g00339, Peaxi162Scf00036g00133, Peaxi162Scf00085g00201, Peaxi162Scf00112g00187, Peaxi162Scf00258g00123, Peaxi162Scf00073g00013, Peaxi162Scf00390g00530, Peaxi162Scf00316g00087, Peaxi162Scf00165g00133, Peaxi162Scf01281g00001, Peaxi162Scf00145g01531, Peaxi162Scf00064g01432, Peaxi162Scf00078g00246, Peaxi162Scf00258g00118, Peaxi162Scf00045g00177, Peaxi162Scf00284g01043, Peaxi162Scf00463g00019, Peaxi162Scf00078g01146, Peaxi162Scf00569g00416, Peaxi162Scf00732g00133, Peaxi162Scf00017g03139,
Peaxi162Scf00037g00424, Peaxi162Scf01058g00001, Peaxi162Scf00069g02134, Peaxi162Scf00207g00248, Peaxi162Scf00828g00032, Peaxi162Scf00274g00023, Peaxi162Scf00062g00930, Peaxi162Scf00171g00243, Peaxi162Scf00213g01724, Peaxi162Scf00127g00127, Peaxi162Scf00157g00417, Peaxi162Scf00407g00042, Peaxi162Scf00493g00436, Peaxi162Scf00231g00333, Peaxi162Scf00460g00041, Peaxi162Scf00994g00002, Peaxi162Scf00026g00288, Peaxi162Scf00160g00912, Peaxi162Scf01092g00129, Peaxi162Scf00045g02037, Peaxi162Scf00210g00093, Peaxi162Scf00049g01112, Peaxi162Scf00021g00069, Peaxi162Scf00488g00074, Peaxi162Scf00256g00815,
Peaxi162Scf01372g00041, Peaxi162Scf01600g00007, Peaxi162Scf00058g00086, Peaxi162Scf00024g00231, Peaxi162Scf00141g00812, Peaxi162Scf00334g00123, Peaxi162Scf00362g00447, Peaxi162Scf00747g00122, Peaxi162Scf00442g00819, Peaxi162Scf00938g00115, Peaxi162Scf00655g00032, Peaxi162Scf00880g00014, Peaxi162Scf00156g00312, Peaxi162Scf00434g00624, Peaxi162Scf01039g00134, Peaxi162Scf01149g00213, Peaxi162Scf00231g00125, Peaxi162Scf00038g01145, Peaxi162Scf03294g00016, Peaxi162Scf00016g03455, Peaxi162Scf00931g00022, Peaxi162Scf00351g00911, Peaxi162Scf00083g00204, Peaxi162Scf00011g00242, Peaxi162Scf00481g00018,
Peaxi162Scf00547g00081, Peaxi162Scf00041g00131, Peaxi162Scf01096g00313, Peaxi162Scf00744g00021, Peaxi162Scf00257g00081, Peaxi162Scf00324g00517, Peaxi162Scf00558g00217, Peaxi162Scf01327g00135, Peaxi162Scf00065g00214, Peaxi162Scf00399g00519, Peaxi162Scf00429g00714, Peaxi162Scf00732g00258, Peaxi162Scf00024g00165, Peaxi162Scf00067g02520, Peaxi162Scf00003g01724, Peaxi162Scf00020g00088, Peaxi162Scf00025g00327, Peaxi162Scf00528g00045, Peaxi162Scf00152g01219, Peaxi162Scf00000g00252, Peaxi162Scf00541g00048, Peaxi162Scf00003g03544, Peaxi162Scf00069g00167, Peaxi162Scf00013g03114, Peaxi162Scf00045g00203,
Peaxi162Scf00128g00722, Peaxi162Scf00634g00318, Peaxi162Scf00170g00822, Peaxi162Scf00169g01812, Peaxi162Scf00207g00139, Peaxi162Scf00015g01122, Peaxi162Scf00304g01114, Peaxi162Scf00683g00231, Peaxi162Scf00372g00004, Peaxi162Scf00235g00010, Peaxi162Scf00705g00031, Peaxi162Scf00016g00146, Peaxi162Scf00003g02445, Peaxi162Scf00474g00525, Peaxi162Scf00009g00526, Peaxi162Scf00540g00126, Peaxi162Scf00014g01511, Peaxi162Scf00029g02525, Peaxi162Scf00075g00120, Peaxi162Scf00032g02319, Peaxi162Scf00016g02623, Peaxi162Scf00530g00031, Peaxi162Scf00084g00817, Peaxi162Scf00079g00194, Peaxi162Scf00268g01424,
Peaxi162Scf00437g00326, Peaxi162Scf00163g00149, Peaxi162Scf00025g02620, Peaxi162Scf00135g00213, Peaxi162Scf00535g00734, Peaxi162Scf01228g00005, Peaxi162Scf00075g01627, Peaxi162Scf00527g00017, Peaxi162Scf00357g00842, Peaxi162Scf00858g00315, Peaxi162Scf00287g00196, Peaxi162Scf00282g00110, Peaxi162Scf00059g00129, Peaxi162Scf01090g00130, Peaxi162Scf00853g00433, Peaxi162Scf00071g00528, Peaxi162Scf00089g01737, Peaxi162Scf00245g00066, Peaxi162Scf00301g01111, Peaxi162Scf01054g00016, Peaxi162Scf00157g00511, Peaxi162Scf00535g00321, Peaxi162Scf00007g00718, Peaxi162Scf00347g01020, Peaxi162Scf00005g01013,
Peaxi162Scf00106g00614, Peaxi162Scf00020g00076, Peaxi162Scf00637g00004, Peaxi162Scf00267g00137, Peaxi162Scf00041g00128, Peaxi162Scf00147g00136, Peaxi162Scf01022g00324, Peaxi162Scf00921g00242, Peaxi162Scf00195g01111, Peaxi162Scf00014g00234, Peaxi162Scf00332g00756, Peaxi162Scf01313g00230, Peaxi162Scf00425g00036, Peaxi162Scf00413g00085, Peaxi162Scf00374g00417, Peaxi162Scf01311g00021, Peaxi162Scf00080g01315, Peaxi162Scf00504g00001, Peaxi162Scf00413g00827, Peaxi162Scf00027g00138, Peaxi162Scf00450g00732, Peaxi162Scf00003g05227, Peaxi162Scf00801g00033, Peaxi162Scf01312g00019, Peaxi162Scf00638g00210,
Peaxi162Scf00066g00082, Peaxi162Scf00695g00213, Peaxi162Scf00820g00006, Peaxi162Scf00873g00113, Peaxi162Scf00071g00114, Peaxi162Scf00978g00427, Peaxi162Scf00342t00524, Peaxi162Scf00284g00819, Peaxi162Scf00380g00710, Peaxi162Scf00445g00092, Peaxi162Scf00447g00065, Peaxi162Scf00095g01016, Peaxi162Scf00102g00731, Peaxi162Scf01318g00001, Peaxi162Scf00013g00007, Peaxi162Scf00430g00054, Peaxi162Scf00883g00510, Peaxi162Scf00347g00120, Peaxi162Scf00827g00055, Peaxi162Scf00105g00113, Peaxi162Scf00599g00052, Peaxi162Scf00362g01044, Peaxi162Scf00045g00458, Peaxi162Scf00002g00534, Peaxi162Scf00152g01342,
Peaxi162Scf00150g10111, Peaxi162Scf00117g00094, Peaxi162Scf00005g00612, Peaxi162Scf00576g00010, Peaxi162Scf00789g00113, Peaxi162Scf00420g00346, Peaxi162Scf00496g00075, Peaxi162Scf00188g00619, Peaxi162Scf00763g00427, Peaxi162Scf00087g00149, Peaxi162Scf00464g00214, Peaxi162Scf00080g00166, Peaxi162Scf00171g00918, Peaxi162Scf00100g00017, Peaxi162Scf00931g00119, Peaxi162Scf00286g01035, Peaxi162Scf00039g00007, Peaxi162Scf00003g02545, Peaxi162Scf00097g00118, Peaxi162Scf00443g00029, Peaxi162Scf00030g00519, Peaxi162Scf01064g00001, Peaxi162Scf01132g00351, Peaxi162Scf00045g00009, Peaxi162Scf00528g00063,
Peaxi162Scf00207g01354, Peaxi162Scf01385g00031, Peaxi162Scf00174g00062, Peaxi162Scf00247g00063, Peaxi162Scf01242g00002, Peaxi162Scf00109g00310, Peaxi162Scf00983g00004, Peaxi162Scf00882g00001, Peaxi162Scf00009g00195, Peaxi162Scf00316g00001, Peaxi162Scf00892g00121, Peaxi162Scf00165g00213, Peaxi162Scf00126g00124, Peaxi162Scf00126g00107, Peaxi162Scf01674g00005, Peaxi162Scf00232g00076, Peaxi162Scf00702g00617, Peaxi162Scf00645g00018, Peaxi162Scf00015g00521, Peaxi162Scf01073g00117, Peaxi162Scf00031g02716, Peaxi162Scf00904g00464, Peaxi162Scf00469g00127, Peaxi162Scf00152g00641, Peaxi162Scf00683g00459,
Peaxi162Scf00168g00310, Peaxi162Scf00001g00481, Peaxi162Scf00080g00151, Peaxi162Scf00037g00083, Peaxi162Scf00285g00227, Peaxi162Scf00089g00238, Peaxi162Scf00017g02226, Peaxi162Scf00739g00426, Peaxi162Scf00045g00629, Peaxi162Scf00837g00517, Peaxi162Scf00538g00234, Peaxi162Scf00185g00108, Peaxi162Scf00245g00136, Peaxi162Scf00270g00098, Peaxi162Scf00207g00440, Peaxi162Scf00128g00834, Peaxi162Scf00377g00091, Peaxi162Scf00078g00059, Peaxi162Scf00802g00214, Peaxi162Scf00246g00096, Peaxi162Scf00009g00433, Peaxi162Scf00304g00919, Peaxi162Scf00543g00420, Peaxi162Scf00374g00622, Peaxi162Scf00301g00518,
Peaxi162Scf01075g00113, Peaxi162Scf01313g10029, Peaxi162Scf00059g00068, Peaxi162Scf00445g00064, Peaxi162Scf00035g00414, Peaxi162Scf00059g00716, Peaxi162Scf00027g01311, Peaxi162Scf01078g00032, Peaxi162Scf00039g01120, Peaxi162Scf00078g00099, Peaxi162Scf00001g00124, Peaxi162Scf01625g00006, Peaxi162Scf00705g00046, Peaxi162Scf00017g00003, Peaxi162Scf00304g00128, Peaxi162Scf00342g00927, Peaxi162Scf00001g00352, Peaxi162Scf00017t00071, Peaxi162Scf00193g00730, Peaxi162Scf00408g00417, Peaxi162Scf00780g01020, Peaxi162Scf00010g00308, Peaxi162Scf00160g00833, Peaxi162Scf00744g00360, Peaxi162Scf00073g02029,
Peaxi162Scf00195g00519, Peaxi162Scf00840g00421, Peaxi162Scf00441g00216, Peaxi162Scf00284g00018, Peaxi162Scf00004g04220, Peaxi162Scf00003g05235, Peaxi162Scf00684g00229, Peaxi162Scf00140g00015, Peaxi162Scf00235g00085, Peaxi162Scf00013g03445, Peaxi162Scf00021g00108, Peaxi162Scf00006g01613, Peaxi162Scf01073g00116, Peaxi162Scf00444g00247, Peaxi162Scf00577g00006, Peaxi162Scf00782g00412, Peaxi162Scf01133g00016, Peaxi162Scf00211g00310, Peaxi162Scf00263g01414, Peaxi162Scf00039g00614, Peaxi162Scf01013g00026, Peaxi162Scf00096g00826, Peaxi162Scf00347g00820, Peaxi162Scf00065g01522, Peaxi162Scf00363g00033,
Peaxi162Scf00076g00620, Peaxi162Scf00281g00211, Peaxi162Scf00095g00001, Peaxi162Scf00191g00103, Peaxi162Scf00550g00547, Peaxi162Scf00020g00082
